One subsystem of EMBL GEMs Amphritea atlantica DSM 18887, a genome-scale metabolic model of Amphritea atlantica DSM 18887: 11 reactions and 17 genes.
The model file names no subsystems; reactions are grouped by the subsystem or pathway that their identifiers have in BiGG, VMH, KEGG or MetaCyc, so a group may be only a fragment of its pathway.

- L-Alanine <-> D-Alanine in the cytosol. Alanine racemase (EC 5.1.1.1), encoded by WP_091352836.1.
- D-Alanine + FAD + H2O -> FADH2 + Ammonium + Pyruvate in the cytosol. D-Amino acid dehydrogenase (EC 1.4.99.1), encoded by WP_091352830.1.
- 2-Oxoglutarate + L-Alanine <-> L-Glutamate + Pyruvate in the cytosol. L-alanine transaminase (EC 2.6.1.2), encoded by WP_091352496.1 or WP_091355893.1 or WP_091355998.1 or WP_091361628.1.
- 2-Oxoglutarate + L-Aspartate <-> L-Glutamate + Oxaloacetate in the cytosol. Aspartate transaminase (EC 2.6.1.1), encoded by WP_091354577.1 or WP_091355893.1 or WP_091355998.1 or WP_091356096.1 or WP_091357428.1 or WP_091360715.1 or WP_091361628.1.
- L-Alanine + Oxaloacetate <-> L-Aspartate + Pyruvate in the cytosol. E L-alanine-alpha-keto acid aminotransferase (EC 2.6.1.12), encoded by WP_091358927.1.
- L-Aspartate + ATP + L-Glutamine + H2O -> AMP + L-Asparagine + L-Glutamate + H+ + Diphosphate in the cytosol. Asparagine synthase (glutamine-hydrolysing) (EC 6.3.5.4), encoded by WP_091353621.1.
- L-Asparagine + H2O -> L-Aspartate + Ammonium in the cytosol. L-asparaginase (EC 3.5.1.38), encoded by WP_091354267.1 or WP_091360736.1.
- L-Aspartate + H2O + O2 -> Hydrogen peroxide + Ammonium + Oxaloacetate in the cytosol. L-aspartate oxidase (EC 1.4.3.2), encoded by WP_091357866.1.
- L-Aspartate -> Fumarate + Ammonium in the cytosol. L-aspartase (EC 4.3.1.1), encoded by WP_091359648.1.
- 4-Phospho-L-aspartate + H+ + NADPH -> L-Aspartate 4-semialdehyde + NADP+ + Phosphate in the cytosol. Aspartate semialdehyde dehydrogenase  irreversible (EC 1.2.1.11), encoded by WP_091356234.1.
- L-Asparagine + H2O -> L-Aspartate + Ammonium in the periplasm. L-asparaginase (EC 3.5.1.38), encoded by WP_091354267.1.

Genes: WP_091352836.1, WP_091352496.1, WP_091355893.1, WP_091355998.1, WP_091361628.1, WP_091356234.1, WP_091354267.1, WP_091360736.1, WP_091353621.1, WP_091357866.1, WP_091359648.1, WP_091354577.1, WP_091356096.1, WP_091357428.1, WP_091360715.1, WP_091358927.1, WP_091352830.1

Subsystem: Alanine and Aspartate Metabolism